One subsystem of Gut microbiome atlas model msp_1146, a genome-scale metabolic model of unclassified Clostridiales 1 (metagenomic species pangenome msp_1146): 8 reactions.
The model file names no subsystems; reactions are grouped by the subsystem or pathway that their identifiers have in BiGG, VMH, KEGG or MetaCyc, so a group may be only a fragment of its pathway.

- H2O + Glycerophosphocholine -> Glycerol-3-phosphate + Choline in the cytosol. sn-Glycero-3-phosphocholine glycerophosphohydrolase (EC 3.1.4.2, 3.1.4.46), no gene assigned.
- FAD + Glycerol-3-phosphate <-> Glycerone-phosphate + FADH2 in the cytosol. sn-Glycerol-3-phosphate:(acceptor) 2-oxidoreductase (EC 1.1.99.5), no gene assigned.
- Glycerol-3-phosphate + CDP-diacylglycerol -> CMP + Phosphatidylglycerophosphate in the cytosol. CDPdiacylglycerol:sn-glycerol-3-phosphate 3-phosphatidyltransferase (EC 2.7.8.5), no gene assigned.
- H2O + Glycerophosphoethanolamine -> Glycerol-3-phosphate + Aminoethanol in the cytosol. sn-Glycero-3-phosphoethanolamine glycerophosphohydrolase (EC 3.1.4.2, 3.1.4.46), no gene assigned.
- CTP + 1,2-diacyl-sn-glycerol 3-phosphate <-> PPi + CDP-diacylglycerol in the cytosol. CTP:phosphatidate cytidyltransferase (EC 2.7.7.41), no gene assigned.
- CDP-diacylglycerol + Phosphatidylglycerol -> CMP + Cardiolipin in the cytosol. rxn06081 (EC 2.7.8.-), no gene assigned.
- 2 Phosphatidylglycerol <-> Glycerol + Cardiolipin in the cytosol. cardiolipin synthase (EC 2.7.8.-), no gene assigned.
- NADPH + H+ + Acylglycerone phosphate -> NADP + 1-Acyl-sn-glycerol 3-phosphate in the cytosol. rxn06233 (EC 1.1.1.101), no gene assigned.

Subsystem: Glycerophospholipid metabolism